Pathway: Glycosphingolipid biosynthesis - lacto and neolacto series - Osmia bicornis bicornis (red mason bee)
KEGG pathway obb00601
Organism: Osmia bicornis bicornis (red mason bee) (Eukaryotes > Animals > Insects > Hymenoptera)
Projected from a reference pathway through KEGG orthologs, so not all of it need apply to this organism.
Class: Metabolism > Glycan biosynthesis and metabolism

Reactions
Lc3Cer => Lc4Cer. UDP-D-galactose + Lc3Cer <=> UDP + Lc4Cer (R06006, EC 2.4.1.86). Catalysed by beta-1,3-galactosyltransferase 1: 114877048.
Lc4Cer => IV2Fuc-Lc4Cer. GDP-L-fucose + Lc4Cer <=> GDP + IV2Fuc-Lc4Cer (R06156, EC 2.4.1.69). Catalysed by galactoside 2-L-fucosyltransferase 1/2: 114874445.
(Gal)3 (Glc)1 (GlcNAc)1 (Cer)1 => Type IB glycolipid. GDP-L-fucose + G00038 <=> GDP + Type IB glycolipid (R06170, EC 2.4.1.69). Catalysed by galactoside 2-L-fucosyltransferase 1/2: 114874445.
nLc6Cer => VI2Fuc-nLc6. GDP-L-fucose + nLc6Cer <=> GDP + VI2Fuc-nLc6 (R06035, EC 2.4.1.69). Catalysed by galactoside 2-L-fucosyltransferase 1/2: 114874445.
IV3Gala-nLc4-Cer => Type II B antigen. GDP-L-fucose + IV3Gala-nLc4-Cer <=> GDP + Type II B antigen (R06027, EC 2.4.1.-). Catalysed by galactoside 2-L-fucosyltransferase 1/2: 114874445.
Paragloboside => IV2Fuc-nLc4Cer. GDP-L-fucose + Paragloboside <=> GDP + IV2Fuc-nLc4Cer (R06024, EC 2.4.1.69). Catalysed by galactoside 2-L-fucosyltransferase 1/2: 114874445.
Paragloboside => IV4Gala-nLc4-Cer. UDP-D-galactose + Paragloboside <=> UDP + IV4Gala-nLc4-Cer (R11375, EC 2.4.1.228). Catalysed by lactosylceramide 4-alpha-galactosyltransferase: 114871060.
Gal-TypeIIA glycolipid => Type IIIH glycolipid. GDP-L-fucose + Gal-TypeIIA glycolipid <=> GDP + Type IIIH glycolipid (R06031, EC 2.4.1.69). Catalysed by galactoside 2-L-fucosyltransferase 1/2: 114874445.
(Gal)4 (GalNAc)1 (Glc)1 (GlcNAc)2 (LFuc)1 (Cer)1 => (Gal)4 (GalNAc)1 (Glc)1 (GlcNAc)2 (LFuc)2 (Cer)1. GDP-L-fucose + G00073 <=> GDP + G00074 (R06041, EC 2.4.1.69). Catalysed by galactoside 2-L-fucosyltransferase 1/2: 114874445.
GDP-L-fucose + iso-nLc8Cer <=> GDP + Monofucosyllactoisooctaosylceramide (R06085, EC 2.4.1.69). Catalysed by galactoside 2-L-fucosyltransferase 1/2: 114874445.
GDP-L-fucose + Monofucosyllactoisooctaosylceramide <=> GDP + G00079 (R06086, EC 2.4.1.69). Catalysed by galactoside 2-L-fucosyltransferase 1/2: 114874445.
GDP-L-fucose + iso-nLc8Cer <=> GDP + Monofucosyllactoisooctaosylceramide (R06089, EC 2.4.1.69). Catalysed by galactoside 2-L-fucosyltransferase 1/2: 114874445.
GDP-L-fucose + Monofucosyllactoisooctaosylceramide <=> GDP + G00079 (R06090, EC 2.4.1.69). Catalysed by galactoside 2-L-fucosyltransferase 1/2: 114874445.
